KEGG_PROTEIN_BRASSINOSTEROID_INSENSITIVE_1
Populus trichocarpa, PlantGSEA

protein brassinosteroid insensitive 1

Genes (2):
- Potri.007G078100
- Potri.005G086500
